# Glycerolipid metabolism - Vibrio natriegens
KEGG pathway vna00561
Organism: Vibrio natriegens (Prokaryotes > Bacteria > other Gammaproteobacteria > Vibrio)
Genes are placed on KEGG's reference pathway by orthology. The organism may not use every step.
Only part of this genome's gene assignments is listed here.
Class: Metabolism > Lipid metabolism

[Reactions]
- sn-Glycerol 3-phosphate => 1-Acyl-sn-glycerol 3-phosphate. sn-Glycerol 3-phosphate + Acyl-CoA <=> 1-Acyl-sn-glycerol 3-phosphate + CoA (R00851, EC 2.3.1.15). Catalysed by glycerol-3-phosphate O-acyltransferase: PN96_14040.
- 1-Acyl-sn-glycerol 3-phosphate => Phosphatidate. Phosphatidate + CoA <=> 1-Acyl-sn-glycerol 3-phosphate + Acyl-CoA (R02241, EC 2.3.1.51). Catalysed by 1-acyl-sn-glycerol-3-phosphate acyltransferase: PN96_00555.
- Glycerol => sn-Glycerol 3-phosphate. ATP + Glycerol <=> ADP + sn-Glycerol 3-phosphate (R00847, EC 2.7.1.30). Catalysed by glycerol kinase: glpK (PN96_01955).
- Acyl phosphate + sn-Glycerol 3-phosphate => 1-Acyl-sn-glycerol 3-phosphate. Acyl phosphate + sn-Glycerol 3-phosphate <=> 1-Acyl-sn-glycerol 3-phosphate + Orthophosphate (R12241, EC 2.3.1.275). Catalysed by acyl phosphate:glycerol-3-phosphate acyltransferase: PN96_11435.
- 1,2-Diacyl-sn-glycerol => Phosphatidate. ATP + 1,2-Diacyl-sn-glycerol <=> ADP + Phosphatidate (R02240, EC 2.7.1.107). Catalysed by diacylglycerol kinase (ATP): PN96_12395, PN96_17840.
- Digalactosyl-diacylglycerol => 1,2-Diacyl-3-beta-D-galactosyl-sn-glycerol. Digalactosyl-diacylglycerol + H2O <=> 1,2-Diacyl-3-beta-D-galactosyl-sn-glycerol + D-Galactose (R04470, EC 3.2.1.22). Catalysed by alpha-galactosidase: PN96_07690, PN96_21200.
- D-Glyceraldehyde <=> D-Glycerate. D-Glyceraldehyde + NAD+ + H2O <=> D-Glycerate + NADH + H+ (R01752, EC 1.2.1.3). Catalysed by aldehyde dehydrogenase (NAD+): PN96_15085.
- D-Glycerate => 2-Phospho-D-glycerate. D-Glycerate + ATP <=> 2-Phospho-D-glycerate + ADP (R08572, EC 2.7.1.165). Catalysed by glycerate 2-kinase: PN96_01435, PN96_16645.
- Glycerol <=> D-Glyceraldehyde. Glycerol + NADP+ <=> D-Glyceraldehyde + NADPH + H+ (R01041, EC 1.1.1.2). Catalysed by alcohol dehydrogenase (NADP+): PN96_22145.
- Acyl-[acyl-carrier protein] => Acyl phosphate. Acyl-[acyl-carrier protein] + Orthophosphate <=> Acyl phosphate + Acyl-carrier protein (R12240, EC 2.3.1.274). Catalysed by phosphate acyltransferase: PN96_03490.
